Organism: Mus musculus (translated from human by orthology)
Evidence: text mining, prediction, high-throughput screens or automatic expansion of pathway diagrams; not curated as such by hand

Text-mined or predicted regulation:
Cdk2 (Cyclin-dependent kinase 2) acts on [this gene product] [NetworKIN; PMID 17570479]
Gsk3b (Glycogen synthase kinase-3 beta) acts on [this gene product] [NetworKIN; PMID 17570479]
Runx1 regulates transcription of [this gene product] [PAZAR, DoRothEA confidence D; PMID 20019798]
Transcription factors without a cited paper, each regulates transcription of [this gene product]: Cebpa, E2f1, E2f4, Egr1, Ets1, Fos, Foxa1, Foxp1, Gata2, Gata3, Hnf4a, Prdm14, Sox2, Stat1, Tal1, Tp53 [PAZAR, DoRothEA confidence D]; Ctcf [ARACNe-GTEx, PAZAR, DoRothEA confidence D]; Glyr1 [ReMap, DoRothEA confidence D]
Phosphorylation at Ser464 by Cdk2 [KEA; PMID 17570479]; Gsk3b [KEA; PMID 17570479]

Target: Api5
Identifier: O35841
Protein name: Apoptosis inhibitor 5